Tetrahydrofolate interconversion in Companilactobacillus mindensis DSM 14500

Class: One-carbon metabolism. Proteins placed by automatic annotation (unreviewed entries).

Member: glycine hydroxymethyltransferase (EC 2.1.2.1). Genes: glyA (FD29_GL002140, A0A0R1QIF2)
  (6R)-5,10-methylene-5,6,7,8-tetrahydrofolate + glycine + H2O = (6S)-5,6,7,8-tetrahydrofolate + L-serine [RHEA:15481]
Member: methylenetetrahydrofolate reductase (NADH) (EC 1.5.1.54); methylenetetrahydrofolate reductase [NAD(P)H] (EC 1.5.1.20). Genes: FD29_GL000450 (A0A0R1QHB1)
  (6S)-5-methyl-5,6,7,8-tetrahydrofolate + NAD(+) = (6R)-5,10-methylene-5,6,7,8-tetrahydrofolate + NADH + H(+) [RHEA:19821]
Member: formate--tetrahydrofolate ligase (EC 6.3.4.3). Genes: fhs (FD29_GL001849, A0A0R1QXF0)
  (6S)-5,6,7,8-tetrahydrofolate + formate + ATP = (6R)-10-formyltetrahydrofolate + ADP + phosphate [RHEA:20221]
Member: methenyltetrahydrofolate cyclohydrolase (EC 3.5.4.9); methylenetetrahydrofolate dehydrogenase (NADP(+)) (EC 1.5.1.5). Genes: folD (FD29_GL000835, A0A0R1QJN0)
  (6R)-5,10-methenyltetrahydrofolate + H2O = (6R)-10-formyltetrahydrofolate + H(+) [RHEA:23700]
  (6R)-5,10-methylene-5,6,7,8-tetrahydrofolate + NADP(+) = (6R)-5,10-methenyltetrahydrofolate + NADPH [RHEA:22812]
